Organism: Gardnerella greenwoodii. Proteins placed by automatic annotation (unreviewed entries).

Sub-pathway: D-ribose 5-phosphate from D-ribulose 5-phosphate (non-oxidative stage)
Step 1 of 1: ribose-5-phosphate isomerase (EC 5.3.1.6). Genes: rpiA (CJ216_03990, A0A2N6RYU2)
  aldehydo-D-ribose 5-phosphate = D-ribulose 5-phosphate [RHEA:14657]

Sub-pathway: D-glyceraldehyde 3-phosphate and beta-D-fructose 6-phosphate from D-ribose 5-phosphate and D-xylulose 5-phosphate (non-oxidative stage)
Step 2 of 3: transaldolase (EC 2.2.1.2). Genes: tal (CJ216_01515, A0A2N6RXH0)
  D-sedoheptulose 7-phosphate + D-glyceraldehyde 3-phosphate = D-erythrose 4-phosphate + beta-D-fructose 6-phosphate [RHEA:17053]

Sub-pathway: D-ribulose 5-phosphate from D-glucose 6-phosphate (oxidative stage)
Step 1 of 3: glucose-6-phosphate dehydrogenase (NADP(+)) (EC 1.1.1.49); glucose-6-phosphate dehydrogenase [NAD(P)(+)] (EC 1.1.1.363). Genes: zwf (CJ216_04615, A0A2N6RZ10)
  D-glucose 6-phosphate + NADP(+) = 6-phospho-D-glucono-1,5-lactone + NADPH + H(+) [RHEA:15841]
Step 2 of 3: 6-phosphogluconolactonase (EC 3.1.1.31). Genes: pgl (CJ216_04625, A0A2N6RZ64)
  6-phospho-D-glucono-1,5-lactone + H2O = 6-phospho-D-gluconate + H(+) [RHEA:12556]
Step 3 of 3: phosphogluconate dehydrogenase (NADP(+)-dependent, decarboxylating) (EC 1.1.1.44). Genes: CJ216_04630 (A0A2N6RZ21)
  6-phospho-D-gluconate + NADP(+) = D-ribulose 5-phosphate + CO2 + NADPH [RHEA:10116]

Pathway: pentose phosphate pathway (carbohydrate degradation) in Gardnerella greenwoodii.
